Organism: Oryza brachyantha
Source: MapMan bin assignment (PLAZA 5.0)

Lamin-like protein (2):
- LOC102710923 (protein CROWDED NUCLEI 4)
- OB02G36980

CRWN-interacting protein (3):
LOC102716032, OB02G15110, OB08G19760

Regulatory factor (2):
- LOC102709644 (nuclear envelope-associated protein 2-like)
- LOC102719244 (nuclear envelope-associated protein 3-like)

Regulatory factor (2):
LOC102713962, OB01G31230

MapMan bin: Cytoskeleton organisation > nuclear dynamics > nuclear shape determination
Identifier: 20.4.3
Parent bin: Cytoskeleton organisation > nuclear dynamics
Child terms with annotated genes: Cytoskeleton organisation > nuclear dynamics > nuclear shape determination > lamin-like protein (CRWN) (2); Cytoskeleton organisation > nuclear dynamics > nuclear shape determination > CRWN-interacting protein (KAKU4) (3); Cytoskeleton organisation > nuclear dynamics > nuclear shape determination > regulatory factor (NEAP) (2); Cytoskeleton organisation > nuclear dynamics > nuclear shape determination > regulatory factor (SUN3/4/5) (2)
